Folate biosynthesis in Trichothermofontia sichuanensis B231

Genome GCF_026240635.1 (Cyanobacteriota); 6 of 9 orthologous groups present.

- FolE, GTP cyclohydrolase I (COG0302; EC 3.5.4.16): OOK60_RS04750 (WP_265903135.1, 251 aa)
  GTP + H2O = 7,8-dihydroneopterin 3'-triphosphate + formate + H(+)
- NIF3, GTP cyclohydrolase II (COG0327; EC 3.5.4.16): OOK60_RS07040 (WP_315862821.1, 274 aa)
  GTP + H2O = 7,8-dihydroneopterin 3'-triphosphate + formate + H(+)
- FolB, Dihydroneopterin aldolase (COG1539; EC 4.1.2.25): OOK60_RS07335 (WP_265903696.1, 134 aa)
  7,8-dihydroneopterin = 6-hydroxymethyl-7,8-dihydropterin + glycolaldehyde
- FolK, 7,8-dihydro-6-hydroxymethylpterin-pyrophosphokinase (COG0801; EC 2.7.6.3): OOK60_RS03360 (WP_265902666.1, 188 aa)
  6-hydroxymethyl-7,8-dihydropterin + ATP = (7,8-dihydropterin-6-yl)methyl diphosphate + AMP + H(+)
- FolP, Dihydropteroate synthase (COG0294; EC 2.5.1.15): OOK60_RS02865 (WP_265902565.1, 292 aa), OOK60_RS13995 (WP_265901117.1, 127 aa)
  (7,8-dihydropterin-6-yl)methyl diphosphate + 4-aminobenzoate = 7,8-dihydropteroate + diphosphate
- FolC, Folylpolyglutamate synthase/Dihydrofolate synthase (COG0285; EC 6.3.2.12;EC 6.3.2.17): OOK60_RS09575 (WP_265900296.1, 486 aa)
  7,8-dihydropteroate + L-glutamate + ATP = 7,8-dihydrofolate + ADP + phosphate + H(+); (6S)-5,6,7,8-tetrahydrofolyl-(gamma-L-Glu)(n) + L-glutamate + ATP = (6S)-5,6,7,8-tetrahydrofolyl-(gamma-L-Glu)(n+1) + ADP + phosphate + H(+)
Not found in this genome: FolE2 (COG1469), PhoA (COG1785), FolA (COG0262)
